Cytoskeleton organisation > nuclear dynamics > nuclear movement > SUN-WIP cytoskeleton-nucleoskeleton-linker complex > inner nuclear envelope component Cter-SUN
Sorghum bicolor, MapMan bin assignment (PLAZA 5.0)

Identifier: 20.4.2.1.1
Parent bin: Cytoskeleton organisation > nuclear dynamics > nuclear movement > SUN-WIP cytoskeleton-nucleoskeleton-linker complex

Genes assigned to this bin (2):
- LOC8074513 (protein SAD1/UNC-84 domain protein 1)
- LOC8077203 (protein SAD1/UNC-84 domain protein 2)
